Isoprenoid biosynthesis in Allocoleopsis franciscana PCC 7113

Genome GCF_000317515.1 (Cyanobacteriota); 12 of 18 orthologous groups present.

- GpsA, Glycerol-3-phosphate dehydrogenase (COG0240; EC 1.1.1.94): MIC7113_RS16795 (WP_015183360.1, 303 aa)
  (1) sn-glycerol 3-phosphate + NAD(+) = dihydroxyacetone phosphate + NADH + H(+). (2) sn-glycerol 3-phosphate + NADP(+) = dihydroxyacetone phosphate + NADPH + H(+)
- DAK1, Dihydroxyacetone kinase (COG2376; EC 2.7.1.29;EC 2.7.1.121): MIC7113_RS13825 (WP_015182789.1, 357 aa), MIC7113_RS19805 (WP_041781052.1, 210 aa)
  dihydroxyacetone + ATP = dihydroxyacetone phosphate + ADP + H(+); dihydroxyacetone + phosphoenolpyruvate = dihydroxyacetone phosphate + pyruvate
- GldA, Glycerol dehydrogenase (COG0371; EC 1.1.1.6): MIC7113_RS21640 (WP_155898247.1, 384 aa)
  glycerol + NAD(+) = dihydroxyacetone + NADH + H(+)
- Idi, Isopentenyldiphosphate isomerase (COG1443; EC 5.3.3.2): MIC7113_RS13150 (WP_015182653.1, 240 aa)
  isopentenyl diphosphate = dimethylallyl diphosphate
- LldD, Isopentenyl-diphosphate delta-isomerase (COG1304; EC 5.3.3.2): MIC7113_RS01150 (WP_041780323.1, 387 aa), MIC7113_RS06975 (WP_015181471.1, 342 aa), MIC7113_RS23465 (WP_015184688.1, 363 aa)
  isopentenyl diphosphate = dimethylallyl diphosphate
- Dxr, 1-deoxy-D-xylulose 5-phosphate reductoisomerase (COG0743; EC 1.1.1.267): MIC7113_RS29125 (WP_015185775.1, 403 aa)
  2-C-methyl-D-erythritol 4-phosphate + NADP(+) = 1-deoxy-D-xylulose 5-phosphate + NADPH + H(+)
- IspA, Geranylgeranyl pyrophosphate synthase (COG0142; EC 2.5.1.10): MIC7113_RS07930 (WP_015181655.1, 323 aa), MIC7113_RS15410 (WP_015183082.1, 309 aa), MIC7113_RS26680 (WP_015185313.1, 528 aa)
  isopentenyl diphosphate + (2E)-geranyl diphosphate = (2E,6E)-farnesyl diphosphate + diphosphate
- IspD, 2-C-methyl-D-erythritol 4-phosphate cytidylyltransferase (COG1211; EC 2.7.7.60): MIC7113_RS02410 (WP_015180584.1, 228 aa)
  2-C-methyl-D-erythritol 4-phosphate + CTP + H(+) = 4-CDP-2-C-methyl-D-erythritol + diphosphate
- IspE, 4-diphosphocytidyl-2-C-methyl-D-erythritol 2-phosphate synthase (COG1947; EC 2.7.1.148): MIC7113_RS17590 (WP_015183517.1, 317 aa)
  4-CDP-2-C-methyl-D-erythritol + ATP = 4-CDP-2-C-methyl-D-erythritol 2-phosphate + ADP + H(+)
- IspF, 2-C-methyl-D-erythritol 2,4-cyclodiphosphate synthase (COG0245; EC 4.6.1.12): MIC7113_RS02855 (WP_041780387.1, 159 aa)
  4-CDP-2-C-methyl-D-erythritol 2-phosphate = 2-C-methyl-D-erythritol 2,4-cyclic diphosphate + CMP
- IspG, 4-hydroxy-3-methylbut-2-enyl diphosphate synthase IspG/GcpE (COG0821; EC 1.17.7.1;EC 1.17.7.3): MIC7113_RS11865 (WP_015182405.1, 405 aa)
  (2E)-4-hydroxy-3-methylbut-2-enyl diphosphate + 2 oxidized [2Fe-2S]-[ferredoxin] + H2O = 2-C-methyl-D-erythritol 2,4-cyclic diphosphate + 2 reduced [2Fe-2S]-[ferredoxin] + H(+); (2E)-4-hydroxy-3-methylbut-2-enyl diphosphate + oxidized [flavodoxin] + H2O + 2 H(+) = 2-C-methyl-D-erythritol 2,4-cyclic diphosphate + reduced [flavodoxin]
- IspH, 4-Hydroxy-3-methylbut-2-enyl diphosphate reductase IspH (COG0761; EC 1.17.7.4): MIC7113_RS24010 (WP_015184797.1, 401 aa)
  (1) isopentenyl diphosphate + 2 oxidized [2Fe-2S]-[ferredoxin] + H2O = (2E)-4-hydroxy-3-methylbut-2-enyl diphosphate + 2 reduced [2Fe-2S]-[ferredoxin] + 2 H(+). (2) dimethylallyl diphosphate + 2 oxidized [2Fe-2S]-[ferredoxin] + H2O = (2E)-4-hydroxy-3-methylbut-2-enyl diphosphate + 2 reduced [2Fe-2S]-[ferredoxin] + 2 H(+)
Not found in this genome: GlpA (COG0578), PksG (COG3425), HMG1 (COG1257), ERG12 (COG1577), ERG8 (COG3890), MVD1 (COG3407)
